Organism: Faunimonas pinastri. Proteins placed by automatic annotation (unreviewed entries).

Sub-pathway: 7,8-dihydrofolate from 2-amino-4-hydroxy-6-hydroxymethyl-7,8-dihydropteridine diphosphate and 4-aminobenzoate
Step 1 of 2: dihydropteroate synthase (EC 2.5.1.15). Genes: SAMN05216548_101139 (A0A1H8ZFK3)
  (7,8-dihydropterin-6-yl)methyl diphosphate + 4-aminobenzoate = 7,8-dihydropteroate + diphosphate [RHEA:19949]
Step 2 of 2: tetrahydrofolate synthase (EC 6.3.2.17). Genes: SAMN05216548_10557 (A0A1H9GJC6)
  (6S)-5,6,7,8-tetrahydrofolyl-(gamma-L-Glu)(n) + L-glutamate + ATP = (6S)-5,6,7,8-tetrahydrofolyl-(gamma-L-Glu)(n+1) + ADP + phosphate + H(+) [RHEA:10580]

Sub-pathway: 5,6,7,8-tetrahydrofolate from 7,8-dihydrofolate
Step 1 of 1: dihydrofolate reductase (EC 1.5.1.3). Genes: SAMN05216548_104159 (A0A1H9FMI6)
  (6S)-5,6,7,8-tetrahydrofolate + NADP(+) = 7,8-dihydrofolate + NADPH + H(+) [RHEA:15009]

Not placed at a step:
Other members. Genes: SAMN05216548_101138 (A0A1H8ZFX3), SAMN05216548_102193 (A0A1H9CNY0)

Pathway: tetrahydrofolate biosynthesis (cofactor biosynthesis) in Faunimonas pinastri.
